EMBL GEMs Halobacillus mangrovi KTB 131: genome-scale metabolic model of Halobacillus mangrovi KTB 131
Built automatically with CarveMe from the RefSeq genome (Machado et al. 2018, PMID 30192979).

The model has 1610 reactions, 1089 metabolites and 914 genes. Metabolites by compartment: cytosol 742, extracellular space 183, periplasm 164.
The model file names no subsystems; reactions are grouped by the subsystem or pathway that their identifiers have in BiGG, VMH, KEGG or MetaCyc, so a group may be only a fragment of its pathway.

Subsystems (reactions, genes):
- Exchange and demand reactions: 184, 0
- Transport, Inner Membrane: 116, 44
- Cofactor and Prosthetic Group Biosynthesis: 106, 111
- Transport: 106, 109
- Glycerophospholipid metabolism: 94, 11
- Nucleotide Salvage Pathway: 89, 51
- Alternate Carbon Metabolism: 83, 75
- Transport, Outer Membrane Porin: 69, 1
- Cell Envelope Biosynthesis: 60, 31
- Transport, extracellular: 46, 45
- Membrane Lipid Metabolism: 45, 27
- Arginine and proline metabolism: 32, 36
- Inorganic Ion Transport and Metabolism: 30, 14
- Amino acids and related molecules: 26, 23
- Methionine Metabolism: 24, 19
- Murein Recycling: 23, 10
- Reactions with no subsystem: 22, 16
- Purine and Pyrimidine Biosynthesis: 21, 24
- Glycolysis / Gluconeogenesis: 20, 33
- Valine, leucine, and isoleucine metabolism: 19, 17
- Tyrosine, Tryptophan, and Phenylalanine Metabolism: 18, 23
- Transport, Outer Membrane: 17, 1
- Cysteine Metabolism: 14, 17
- Threonine and Lysine Metabolism: 14, 20
- Nucleotides and nucleic acids: 13, 8
- Citric Acid Cycle: 13, 18
- Oxidative Phosphorylation: 13, 22
- Folate Metabolism: 12, 12
- Pentose phosphate pathway: 12, 11
- Pyruvate metabolism: 11, 12
- Glycine and Serine Metabolism: 11, 13
- Carbohydrates and related molecules: 11, 9
- Histidine metabolism: 11, 12
- Murein Biosynthesis: 10, 6
- 4 hydroxyphenylacetate catabolism: 8, 5
- Alanine and Aspartate Metabolism: 7, 10
- Valine, leucine and isoleucine degradation: 7, 9
- Fatty Acid Metabolism: 7, 0
- Anaplerotic Reactions: 7, 9
- Lipids: 6, 7
- Lysine metabolism: 6, 5
- Aromatic Compounds Degradation, B Ketoadipate pathway: 5, 2
- Vitamins and Cofactor Biosynthesis: 5, 3
- Nitrogen metabolism: 5, 1
- Purine metabolism: 5, 5
- Glutamate metabolism: 5, 8
- NAD Metabolism: 5, 5
- PHAs Metabolism: 4, 1
- Sulfur metabolism: 4, 2
- Methylglyoxal Metabolism: 4, 5
- Membrane bioenergetics: 4, 9
- Pyrimidine metabolism: 4, 3
- Phosphate and sulfur: 4, 2
- Glyoxylate and dicarboxylate metabolism: 4, 8
- Central Metabolism: 4, 9
- Fatty Acid Degradation: 3, 9
- Nucleotide Metabolism: 3, 3
- Nucleotides: 3, 3
- Amino Acid Metabolism: 3, 3
- Glycerolipid metabolism: 3, 7
- Butanoate metabolism: 3, 3
- Aromatic Compound degradation: 3, 1
- Fatty acid activation: 3, 4
- Starch and sucrose metabolism: 3, 3
- Glyoxylate Metabolism: 3, 4
- Propanoate metabolism: 2, 5
- Coenzymes and prosthetic groups: 2, 1
- Glycine, serine and threonine metabolism: 2, 3
- Other Amino Acid Metabolism: 2, 3
- Secondary transporters: 2, 1
- Riboflavin metabolism: 2, 2
- Polyprenyl Metabolism: 2, 1
- Fructose and mannose metabolism: 2, 3
- Energy Metabolism: 2, 0
- Galactose metabolism: 2, 2
- Glucan Metabolism: 2, 1
- Tyrosine metabolism: 2, 2
- Mannitol Metabolism: 2, 0
- Biomass and maintenance functions: 2, 3
- TCA cycle: 2, 3
- Gluconeogenesis: 2, 0
- Pentose and glucuronate interconversions: 2, 0
- Glycine, serine, alanine, and threonine metabolism: 2, 1
- Ubiquinone and other terpenoid-quinone biosynthesis: 1, 1
- Benzoate degradation: 1, 4
- Urea cycle and metabolism of amino groups: 1, 1
- Carbohydrate Metabolism: 1, 0
- Vitamins & Cofactor Biosynthesis: 1, 1
- Alternate Carbon, Butanediol Metabolism: 1, 3
- Pyruvate Met: 1, 1
- Purine metabolism (De novo): 1, 2
- Stickland Reaction: 1, 1
- Redox Metabolism: 1, 1
- Other function: 1, 1
- Alternate Carbon and Nitrogen source, Amines and Polyamines Metabolism: 1, 1
- Folate biosynthesis: 1, 1
- Fatty acid synthesis: 1, 0
- Methane metabolism: 1, 2
- Glycolysis: 1, 0
- One carbon pool by folate: 1, 2
- Terpenoid backbone biosynthesis: 1, 1
- Channel-type facilitator: 1, 6
- Laminarine Metabolism: 1, 1
- Inositol phosphate metabolism: 1, 0
- 1 2 Propanediol Catabolism: 1, 1
- Inositol Metabolism: 1, 1
- Wood Ljungadhl Pathway: 1, 0
- Other: 1, 0
- Respiration: 1, 1
- Putative Transporters: 1, 1
- Starch metabolism: 1, 1
- ATP-driven transport: 1, 0
- Raffinose Metabolism: 1, 1
- Alanine, aspartate and glutamate metabolism: 1, 1
- Oxidoreduction of electron transfer metabolites: 1, 1
- SUCC transport: 1, 1
- Cofactor and Prosthetic Group Metabolism: 1, 4
- Thiamine metabolism: 1, 2
- Tryptophan metabolism: 1, 1
- Aminosugar metabolism: 1, 2
- UREA CYCLE: 1, 7
- Aromatic Compounds Degradation, Toluene Pathway: 1, 0

Biomass reaction Biomass reaction: 0.000215957 10-Formyltetrahydrofolate + 0.497466 L-Alanine + 0.000215957 S-Adenosyl-L-methionine + 0.286451 L-Arginine + 0.233442 L-Asparagine + 0.233442 L-Aspartate + 52.4155 ATP + 0.00504062 Calcium + 0.00504062 Chloride + 0.000557809 Coenzyme A + 9.68419e-05 Co2+ + 0.129292 CTP + 0.000686609 Cu2+ + 0.0886878 L-Cysteine + 0.0253397 DATP + 0.0261638 DCTP + 0.0261638 DGTP + 0.0253397 DTTP + 0.000215957 Flavin adenine dinucleotide oxidized + 0.00650293 Fe2+ + 0.00756142 Fe3+ + 0.254849 L-Glutamine + 0.254849 L-Glutamate + 0.59329 Glycine + 0.208303 GTP + 47.0666 H2O + 0.0917461 L-Histidine + 0.281354 L-Isoleucine + 0.189029 Potassium + 0.436303 L-Leucine + 0.332324 L-Lysine + 0.148832 L-Methionine + 0.00840103 Magnesium + 0.000215957 5,10-Methylenetetrahydrofolate + 0.000669178 Mn2+ + 9.68419e-05 Menaquinol 8 + 0.00177318 Nicotinamide adenine dinucleotide + 0.000432883 Nicotinamide adenine dinucleotide phosphate + 0.179414 L-Phenylalanine + 0.214074 L-Proline + 0.000215957 Pyridoxal 5'-phosphate + 0.000215957 Riboflavin + 0.208977 L-Serine + 0.004201 Sulfate + 0.000215957 5,6,7,8-Tetrahydrofolate + 0.000215957 Thiamine diphosphate + 0.245675 L-Threonine + 0.0550478 L-Tryptophan + 0.133541 L-Tyrosine + 0.0968419 Undecaprenyl-diphospho-N-acetylmuramoyl-(N-acetylglucosamine)-L-ala-D-glu-meso-2,6-diaminopimeloyl-D-ala-D-ala + 0.139553 UTP + 0.409798 L-Valine + 0.000330231 Zinc => 52.2462 ADP + 52.2462 H+ + 52.242 Phosphate + 0.749462 Diphosphate